One subsystem of EMBL GEMs Rubellimicrobium thermophilum DSM 16684, a genome-scale metabolic model of Rubellimicrobium thermophilum DSM 16684: 99 reactions and 10 genes.
The model file names no subsystems; reactions are grouped by the subsystem or pathway that their identifiers have in BiGG, VMH, KEGG or MetaCyc, so a group may be only a fragment of its pathway.

- 2-Acyl-sn-glycero-3-phosphoethanolamine (n-C14:1) + ATP + Tetradecenoate (n-C14:1) -> AMP + Phosphatidylethanolamine (ditetradec-7-enoyl, n-C14:1) + Diphosphate in the cytosol. 2-acyl-glycerophospho-ethanolamine acyltransferase (n-C14:1), no gene assigned.
- 2-Acyl-sn-glycero-3-phosphoethanolamine (n-C18:1) + ATP + Octadecenoate (n-C18:1) -> AMP + Phosphatidylethanolamine (dioctadec-11-enoyl, n-C18:1) + Diphosphate in the cytosol. 2-acyl-glycerophospho-ethanolamine acyltransferase (n-C18:1), no gene assigned.
- 1,2-Diacyl-sn-glycerol (dioctadecanoyl, n-C18:0) + ATP -> ADP + H+ + 1,2-dioctadecanoyl-sn-glycerol 3-phosphate in the cytosol. Diacylglycerol kinase (n-C18:0), encoded by WP_084465087.1.
- CTP + H+ + 1,2-dioctadecanoyl-sn-glycerol 3-phosphate -> CDP-1,2-dioctadecanoylglycerol + Diphosphate in the cytosol. CDP-diacylglycerol synthetase (n-C18:0) (EC 2.7.7.41), no gene assigned.
- CDP-1,2-dioctadecanoylglycerol + Glycerol 3-phosphate -> CMP + H+ + Phosphatidylglycerophosphate (dioctadecanoyl, n-C18:0) in the cytosol. Phosphatidylglycerol synthase (n-C18:0) (EC 2.7.8.5), no gene assigned.
- H2O + Phosphatidylglycerophosphate (dioctadecanoyl, n-C18:0) -> Phosphatidylglycerol (dioctadecanoyl, n-C18:0) + Phosphate in the cytosol. Phosphatidylglycerol phosphate phosphatase (n-C18:0) (EC 3.1.3.27), encoded by WP_040644988.1.
- CDP-1,2-dioctadecanoylglycerol + L-Serine -> CMP + H+ + Phosphatidylserine (dioctadecanoyl, n-C18:0) in the cytosol. Phosphatidylserine syntase (n-C18:0) (EC 2.7.8.8), encoded by WP_021097700.1.
- H+ + Phosphatidylserine (dioctadecanoyl, n-C18:0) -> CO2 + Phosphatidylethanolamine (dioctadecanoyl, n-C18:0) in the cytosol. Phosphatidylserine decarboxylase (n-C18:0) (EC 4.1.1.65), encoded by WP_021097701.1.
- 2-Acyl-sn-glycero-3-phosphoethanolamine (n-C14:0) + H2O -> Sn-Glycero-3-phosphoethanolamine + H+ + Tetradecanoate (n-C14:0) in the cytosol. Lysophospholipase L2 (2-acylglycerophosphoethanolamine, n-C14:0), encoded by WP_040645252.1.
- Sn-Glycero-3-phosphoethanolamine + H2O -> Ethanolamine + Glycerol 3-phosphate + H+ in the cytosol. Glycerophosphodiester phosphodiesterase (Glycerophosphoethanolamine) (EC 3.1.4.46), encoded by WP_021097974.1.
- Dodecanoyl-ACP (n-C12:0ACP) + Glycerol 3-phosphate -> 1-dodecanoyl-sn-glycerol 3-phosphate + Acyl carrier protein in the cytosol. Glycerol-3-phosphate acyltransferase (C12:0) (EC 2.3.1.15), encoded by WP_021098938.1 or (WP_021096744.1 and WP_021098938.1).
- 1-dodecanoyl-sn-glycerol 3-phosphate + Dodecanoyl-ACP (n-C12:0ACP) -> Acyl carrier protein + 1,2-didodecanoyl-sn-glycerol 3-phosphate in the cytosol. 1-tetradecanoyl-sn-glycerol 3-phosphate O-acyltransferase (n-C12:0) (EC 2.3.1.51), no gene assigned.
- CTP + H+ + 1,2-didodecanoyl-sn-glycerol 3-phosphate -> CDP-1,2-didodecanoylglycerol + Diphosphate in the cytosol. CDP-diacylglycerol synthetase (n-C12:0) (EC 2.7.7.41), no gene assigned.
- CDP-1,2-didodecanoylglycerol + Glycerol 3-phosphate -> CMP + H+ + Phosphatidylglycerophosphate (didodecanoyl, n-C12:0) in the cytosol. Phosphatidylglycerol synthase (n-C12:0) (EC 2.7.8.5), no gene assigned.
- H2O + Phosphatidylglycerophosphate (didodecanoyl, n-C12:0) -> Phosphatidylglycerol (didodecanoyl, n-C12:0) + Phosphate in the cytosol. Phosphatidylglycerol phosphate phosphatase (n-C14:0) (EC 3.1.3.27), encoded by WP_040644988.1.
- CDP-1,2-didodecanoylglycerol + L-Serine -> CMP + H+ + Phosphatidylserine (didodecanoyl, n-C12:0) in the cytosol. Phosphatidylserine syntase (n-C12:0) (EC 2.7.8.8), encoded by WP_021097700.1.
- H+ + Phosphatidylserine (didodecanoyl, n-C12:0) -> CO2 + Phosphatidylethanolamine (didodecanoyl, n-C12:0) in the cytosol. Phosphatidylserine decarboxylase (n-C12:0) (EC 4.1.1.65), no gene assigned.
- Glycerol 3-phosphate + Myristoyl-ACP (n-C14:0ACP) -> 1-tetradecanoyl-sn-glycerol 3-phosphate + Acyl carrier protein in the cytosol. Glycerol-3-phosphate acyltransferase (C14:0) (EC 2.3.1.15), encoded by WP_021098938.1 or (WP_021096744.1 and WP_021098938.1).
- 1-tetradecanoyl-sn-glycerol 3-phosphate + Myristoyl-ACP (n-C14:0ACP) -> Acyl carrier protein + 1,2-ditetradecanoyl-sn-glycerol 3-phosphate in the cytosol. 1-tetradecanoyl-sn-glycerol 3-phosphate O-acyltransferase (n-C14:0) (EC 2.3.1.51), no gene assigned.
- CTP + H+ + 1,2-ditetradecanoyl-sn-glycerol 3-phosphate -> CDP-1,2-ditetradecanoylglycerol + Diphosphate in the cytosol. CDP-diacylglycerol synthetase (n-C14:0) (EC 2.7.7.41), no gene assigned.
- CDP-1,2-ditetradecanoylglycerol + Glycerol 3-phosphate -> CMP + H+ + Phosphatidylglycerophosphate (ditetradecanoyl, n-C14:0) in the cytosol. Phosphatidylglycerol synthase (n-C14:0), no gene assigned.
- H2O + Phosphatidylglycerophosphate (ditetradecanoyl, n-C14:0) -> Phosphatidylglycerol (ditetradecanoyl, n-C14:0) + Phosphate in the cytosol. Phosphatidylglycerol phosphate phosphatase (n-C14:0), encoded by WP_040644988.1.
- CDP-1,2-ditetradecanoylglycerol + L-Serine -> CMP + H+ + Phosphatidylserine (ditetradecanoyl, n-C14:0) in the cytosol. Phosphatidylserine syntase (n-C14:0), encoded by WP_021097700.1.
- H+ + Phosphatidylserine (ditetradecanoyl, n-C14:0) -> CO2 + Phosphatidylethanolamine (ditetradecanoyl, n-C14:0) in the cytosol. Phosphatidylserine decarboxylase (n-C14:0), no gene assigned.
- Glycerol 3-phosphate + Cis-tetradec-7-enoyl-[acyl-carrier protein] (n-C14:1) -> 1-tetradec-7-enoyl-sn-glycerol 3-phosphate + Acyl carrier protein in the cytosol. Glycerol-3-phosphate acyltransferase (C14:1) (EC 2.3.1.15), encoded by WP_021098938.1 or (WP_021096744.1 and WP_021098938.1).
- 1-tetradec-7-enoyl-sn-glycerol 3-phosphate + Cis-tetradec-7-enoyl-[acyl-carrier protein] (n-C14:1) -> Acyl carrier protein + 1,2-ditetradec-7-enoyl-sn-glycerol 3-phosphate in the cytosol. 1-tetradec-7-enoyl-sn-glycerol 3-phosphate O-acyltransferase (n-C14:1) (EC 2.3.1.51), no gene assigned.
- CTP + H+ + 1,2-ditetradec-7-enoyl-sn-glycerol 3-phosphate -> CDP-1,2-ditetradec-7-enoylglycerol + Diphosphate in the cytosol. CDP-diacylglycerol synthetase (n-C14:1) (EC 2.7.7.41), no gene assigned.
- CDP-1,2-ditetradec-7-enoylglycerol + Glycerol 3-phosphate -> CMP + H+ + Phosphatidylglycerophosphate (ditetradec-7-enoyl, n-C14:1) in the cytosol. Phosphatidylglycerol synthase (n-C14:1), no gene assigned.
- H2O + Phosphatidylglycerophosphate (ditetradec-7-enoyl, n-C14:1) -> Phosphatidylglycerol (ditetradec-7-enoyl, n-C14:1) + Phosphate in the cytosol. Phosphatidylglycerol phosphate phosphatase (n-C14:1), encoded by WP_040644988.1.
- Glycerol 3-phosphate + Palmitoyl-ACP (n-C16:0ACP) -> 1-hexadecanoyl-sn-glycerol 3-phosphate + Acyl carrier protein in the cytosol. Glycerol-3-phosphate acyltransferase (C16:0) (EC 2.3.1.15), encoded by WP_021098938.1 or (WP_021096744.1 and WP_021098938.1).
- 1-hexadecanoyl-sn-glycerol 3-phosphate + Palmitoyl-ACP (n-C16:0ACP) -> Acyl carrier protein + 1,2-dihexadecanoyl-sn-glycerol 3-phosphate in the cytosol. 1-hexadecanoyl-sn-glycerol 3-phosphate O-acyltransferase (n-C16:0) (EC 2.3.1.51), no gene assigned.
- CTP + H+ + 1,2-dihexadecanoyl-sn-glycerol 3-phosphate -> CDP-1,2-dihexadecanoylglycerol + Diphosphate in the cytosol. CDP-diacylglycerol synthetase (n-C16:0) (EC 2.7.7.41), no gene assigned.
- CDP-1,2-dihexadecanoylglycerol + Glycerol 3-phosphate -> CMP + H+ + Phosphatidylglycerophosphate (dihexadecanoyl, n-C16:0) in the cytosol. Phosphatidylglycerol synthase (n-C16:0) (EC 2.7.8.5), no gene assigned.
- H2O + Phosphatidylglycerophosphate (dihexadecanoyl, n-C16:0) -> Phosphatidylglycerol (dihexadecanoyl, n-C16:0) + Phosphate in the cytosol. Phosphatidylglycerol phosphate phosphatase (n-C16:0) (EC 3.1.3.27), encoded by WP_040644988.1.
- CDP-1,2-dihexadecanoylglycerol + L-Serine -> CMP + H+ + Phosphatidylserine (dihexadecanoyl, n-C16:0) in the cytosol. Phosphatidylserine syntase (n-C16:0) (EC 2.7.8.8), encoded by WP_021097700.1.
- H+ + Phosphatidylserine (dihexadecanoyl, n-C16:0) -> CO2 + Phosphatidylethanolamine (dihexadecanoyl, n-C16:0) in the cytosol. Phosphatidylserine decarboxylase (n-C16:0) (EC 4.1.1.65), encoded by WP_021097701.1.
- Glycerol 3-phosphate + Cis-hexadec-9-enoyl-[acyl-carrier protein] (n-C16:1) -> 1-hexadec-9-enoyl-sn-glycerol 3-phosphate + Acyl carrier protein in the cytosol. Glycerol-3-phosphate acyltransferase (C16:1) (EC 2.3.1.15), encoded by WP_021098938.1 or (WP_021096744.1 and WP_021098938.1).
- 1-hexadec-9-enoyl-sn-glycerol 3-phosphate + Cis-hexadec-9-enoyl-[acyl-carrier protein] (n-C16:1) -> Acyl carrier protein + 1,2-dihexadec-9-enoyl-sn-glycerol 3-phosphate in the cytosol. 1-hexadec-7-enoyl-sn-glycerol 3-phosphate O-acyltransferase (n-C16:1) (EC 2.3.1.51), no gene assigned.
- CTP + H+ + 1,2-dihexadec-9-enoyl-sn-glycerol 3-phosphate -> CDP-1,2-dihexadec-9-enoylglycerol + Diphosphate in the cytosol. CDP-diacylglycerol synthetase (n-C16:1) (EC 2.7.7.41), no gene assigned.
- CDP-1,2-dihexadec-9-enoylglycerol + Glycerol 3-phosphate -> CMP + H+ + Phosphatidylglycerophosphate (dihexadec-9-enoyl, n-C16:1) in the cytosol. Phosphatidylglycerol synthase (n-C16:1) (EC 2.7.8.5), no gene assigned.
- H2O + Phosphatidylglycerophosphate (dihexadec-9-enoyl, n-C16:1) -> Phosphatidylglycerol (dihexadec-9-enoyl, n-C16:1) + Phosphate in the cytosol. Phosphatidylglycerol phosphate phosphatase (n-C16:1) (EC 3.1.3.27), encoded by WP_040644988.1.
- CDP-1,2-dihexadec-9-enoylglycerol + L-Serine -> CMP + H+ + Phosphatidylserine (dihexadec-9-enoyl, n-C16:1) in the cytosol. Phosphatidylserine syntase (n-C16:1) (EC 2.7.8.8), encoded by WP_021097700.1.
- H+ + Phosphatidylserine (dihexadec-9-enoyl, n-C16:1) -> CO2 + Phosphatidylethanolamine (dihexadec-9enoyl, n-C16:1) in the cytosol. Phosphatidylserine decarboxylase (n-C16:1) (EC 4.1.1.65), no gene assigned.
- Glycerol 3-phosphate + Octadecanoyl-ACP (n-C18:0ACP) -> 1-octadecanoyl-sn-glycerol 3-phosphate + Acyl carrier protein in the cytosol. Glycerol-3-phosphate acyltransferase (C18:0) (EC 2.3.1.15), encoded by WP_021098938.1 or (WP_021096744.1 and WP_021098938.1).
- 1-octadecanoyl-sn-glycerol 3-phosphate + Octadecanoyl-ACP (n-C18:0ACP) -> Acyl carrier protein + 1,2-dioctadecanoyl-sn-glycerol 3-phosphate in the cytosol. 1-octadecanoyl-sn-glycerol 3-phosphate O-acyltransferase (n-C18:0) (EC 2.3.1.51), no gene assigned.
- Glycerol 3-phosphate + Cis-octadec-11-enoyl-[acyl-carrier protein] (n-C18:1) -> 1-octadec-11-enoyl-sn-glycerol 3-phosphate + Acyl carrier protein in the cytosol. Glycerol-3-phosphate acyltransferase (C18:1) (EC 2.3.1.15), encoded by WP_021098938.1 or (WP_021096744.1 and WP_021098938.1).
- 1-octadec-11-enoyl-sn-glycerol 3-phosphate + Cis-octadec-11-enoyl-[acyl-carrier protein] (n-C18:1) -> Acyl carrier protein + 1,2-dioctadec-11-enoyl-sn-glycerol 3-phosphate in the cytosol. 1-octadec-7-enoyl-sn-glycerol 3-phosphate O-acyltransferase (n-C18:1) (EC 2.3.1.51), no gene assigned.
- CTP + H+ + 1,2-dioctadec-11-enoyl-sn-glycerol 3-phosphate -> CDP-1,2-dioctadec-11-enoylglycerol + Diphosphate in the cytosol. CDP-diacylglycerol synthetase (n-C18:1) (EC 2.7.7.41), no gene assigned.
- CDP-1,2-dioctadec-11-enoylglycerol + H2O -> CMP + 2 H+ + 1,2-dioctadec-11-enoyl-sn-glycerol 3-phosphate in the cytosol. CDP-Diacylglycerol pyrophostatase (n-C18:1) (EC 3.6.1.26), no gene assigned.
- CDP-1,2-dioctadec-11-enoylglycerol + Glycerol 3-phosphate -> CMP + H+ + Phosphatidylglycerophosphate (dioctadec-11-enoyl, n-C18:1) in the cytosol. Phosphatidylglycerol synthase (n-C18:1) (EC 2.7.8.5), no gene assigned.
- H2O + Phosphatidylglycerophosphate (dioctadec-11-enoyl, n-C18:1) -> Phosphatidylglycerol (dioctadec-11-enoyl, n-C18:1) + Phosphate in the cytosol. Phosphatidylglycerol phosphate phosphatase (n-C18:1) (EC 3.1.3.27), encoded by WP_040644988.1.
- Glycerol 3-phosphate + Nicotinamide adenine dinucleotide <-> Dihydroxyacetone phosphate + H+ + Nicotinamide adenine dinucleotide - reduced in the cytosol. Glycerol-3-phosphate dehydrogenase (NAD) (EC 1.1.1.94), encoded by WP_021098291.1.
- 2-Acyl-sn-glycero-3-phosphoethanolamine (n-C16:0) + H2O -> Sn-Glycero-3-phosphoethanolamine + H+ + Hexadecanoate (n-C16:0) in the cytosol. Lysophospholipase L2 (2-acylglycerophosphoethanolamine, n-C16:0) (EC 3.1.1.5), encoded by WP_040645252.1.
- 2-Acyl-sn-glycero-3-phosphoethanolamine (n-C16:1) + H2O -> Sn-Glycero-3-phosphoethanolamine + H+ + Hexadecenoate (n-C16:1) in the cytosol. Lysophospholipase L2 (2-acylglycerophosphoethanolamine, n-C16:1), encoded by WP_040645252.1.
- 2-Acyl-sn-glycero-3-phosphoethanolamine (n-C18:0) + H2O -> Sn-Glycero-3-phosphoethanolamine + H+ + Octadecanoate (n-C18:0) in the cytosol. Lysophospholipase L2 (2-acylglycerophosphoethanolamine, n-C18:0) (EC 3.1.1.5), encoded by WP_040645252.1.
- 2-Acyl-sn-glycero-3-phosphoglycerol (n-C18:0) + H2O -> Glycerophosphoglycerol + H+ + Octadecanoate (n-C18:0) in the cytosol. Lysophospholipase L2 (2-acylglycerophosphoglycerol, n-C18:0), encoded by WP_040645252.1.
- Glycerophosphoglycerol + H2O -> Glycerol + Glycerol 3-phosphate + H+ in the cytosol. Glycerophosphodiester phosphodiesterase (Glycerophosphoglycerol) (EC 3.1.4.46), encoded by WP_021097974.1.
- H2O + 1,2-dioctadecanoyl-sn-glycerol 3-phosphate -> 1,2-Diacyl-sn-glycerol (dioctadecanoyl, n-C18:0) + Phosphate in the periplasm. Phosphatidate phosphatase (periplasmic, n-C18:0), no gene assigned.
- H2O + Phosphatidylglycerophosphate (didodecanoyl, n-C12:0) -> Phosphatidylglycerol (didodecanoyl, n-C12:0) + Phosphate in the periplasm. Phosphatidylglycerol phosphate phosphatase (periplasm, n-C14:0) (EC 3.1.3.27), encoded by WP_040644988.1.
- H2O + Phosphatidylglycerol (didodecanoyl, n-C12:0) -> 1-Acyl-sn-glycero-3-phosphoglycerol (n-C12:0) + Dodecanoate (n-C12:0) + H+ in the periplasm. Phospholipase A2 (phosphatidylglycerol, n-C12:0) (periplasm), no gene assigned.
- 1-Acyl-sn-glycero-3-phosphoglycerol (n-C12:0) + H2O -> Dodecanoate (n-C12:0) + Glycerophosphoglycerol + H+ in the periplasm. Lysophospholipase L1 (2-acylglycerophosphoglycerol, n-C12:0) (periplasm), encoded by WP_051150412.1.
- Glycerophosphoglycerol + H2O -> Glycerol + Glycerol 3-phosphate + H+ in the periplasm. Glycerophosphodiester phosphodiesterase (Glycerophosphoglycerol) (EC 3.1.4.46), no gene assigned.
- H2O + Phosphatidylglycerophosphate (ditetradecanoyl, n-C14:0) -> Phosphatidylglycerol (ditetradecanoyl, n-C14:0) + Phosphate in the periplasm. Phosphatidylglycerol phosphate phosphatase (periplasm, n-C14:0), encoded by WP_040644988.1.
- H2O + Phosphatidylglycerol (ditetradecanoyl, n-C14:0) -> 1-Acyl-sn-glycero-3-phosphoglycerol (n-C14:0) + H+ + Tetradecanoate (n-C14:0) in the periplasm. Phospholipase A2 (phosphatidylglycerol, n-C14:0) (periplasm), no gene assigned.
- 1-Acyl-sn-glycero-3-phosphoglycerol (n-C14:0) + H2O -> Glycerophosphoglycerol + H+ + Tetradecanoate (n-C14:0) in the periplasm. Lysophospholipase L1 (2-acylglycerophosphoglycerol, n-C14:0) (periplasm), encoded by WP_051150412.1.
- H2O + Phosphatidylglycerophosphate (ditetradec-7-enoyl, n-C14:1) -> Phosphatidylglycerol (ditetradec-7-enoyl, n-C14:1) + Phosphate in the periplasm. Phosphatidylglycerol phosphate phosphatase (periplasm, n-C14:1), encoded by WP_040644988.1.
- H2O + Phosphatidylglycerol (ditetradec-7-enoyl, n-C14:1) -> 1-Acyl-sn-glycero-3-phosphoglycerol (n-C14:1) + H+ + Tetradecenoate (n-C14:1) in the periplasm. Phospholipase A2 (phosphatidylglycerol, n-C14:1) (periplasm), no gene assigned.
- 1-Acyl-sn-glycero-3-phosphoglycerol (n-C14:1) + H2O -> Glycerophosphoglycerol + H+ + Tetradecenoate (n-C14:1) in the periplasm. Lysophospholipase L1 (2-acylglycerophosphoglycerol, n-C14:1) (periplasm), encoded by WP_051150412.1.
- H2O + Phosphatidylglycerophosphate (dihexadecanoyl, n-C16:0) -> Phosphatidylglycerol (dihexadecanoyl, n-C16:0) + Phosphate in the periplasm. Phosphatidylglycerol phosphate phosphatase (periplasm, n-C16:0) (EC 3.1.3.27), encoded by WP_040644988.1.
- H2O + Phosphatidylglycerol (dihexadecanoyl, n-C16:0) -> 1-Acyl-sn-glycero-3-phosphoglycerol (n-C16:0) + H+ + Hexadecanoate (n-C16:0) in the periplasm. Phospholipase A2 (phosphatidylglycerol, n-C16:0) (periplasm), no gene assigned.
- 1-Acyl-sn-glycero-3-phosphoglycerol (n-C16:0) + H2O -> Glycerophosphoglycerol + H+ + Hexadecanoate (n-C16:0) in the periplasm. Lysophospholipase L1 (2-acylglycerophosphoglycerol, n-C16:0) (periplasm), encoded by WP_051150412.1.
- H2O + Phosphatidylglycerophosphate (dihexadec-9-enoyl, n-C16:1) -> Phosphatidylglycerol (dihexadec-9-enoyl, n-C16:1) + Phosphate in the periplasm. Phosphatidylglycerol phosphate phosphatase (periplasm, n-C16:1) (EC 3.1.3.27), encoded by WP_040644988.1.
- H2O + Phosphatidylglycerol (dihexadec-9-enoyl, n-C16:1) -> 1-Acyl-sn-glycero-3-phosphoglycerol (n-C16:1) + H+ + Hexadecenoate (n-C16:1) in the periplasm. Phospholipase A2 (phosphatidylglycerol, n-C16:1) (periplasm), no gene assigned.
- 1-Acyl-sn-glycero-3-phosphoglycerol (n-C16:1) + H2O -> Glycerophosphoglycerol + H+ + Hexadecenoate (n-C16:1) in the periplasm. Lysophospholipase L1 (2-acylglycerophosphoglycerol, n-C16:1) (periplasm), encoded by WP_051150412.1.
- H2O + Phosphatidylglycerophosphate (dioctadecanoyl, n-C18:0) -> Phosphatidylglycerol (dioctadecanoyl, n-C18:0) + Phosphate in the periplasm. Phosphatidylglycerol phosphate phosphatase (periplasm, n-C18:0) (EC 3.1.3.27), encoded by WP_040644988.1.
- H2O + Phosphatidylglycerol (dioctadecanoyl, n-C18:0) -> 2-Acyl-sn-glycero-3-phosphoglycerol (n-C18:0) + H+ + Octadecanoate (n-C18:0) in the periplasm. Phospholipase A1 (phosphatidylglycerol, n-C18:0) (periplasm), no gene assigned.
- H2O + Phosphatidylglycerophosphate (dioctadec-11-enoyl, n-C18:1) -> Phosphatidylglycerol (dioctadec-11-enoyl, n-C18:1) + Phosphate in the periplasm. Phosphatidylglycerol phosphate phosphatase (periplasm, n-C18:1) (EC 3.1.3.27), encoded by WP_040644988.1.
- H2O + Phosphatidylglycerol (dioctadec-11-enoyl, n-C18:1) -> 1-Acyl-sn-glycero-3-phosphoglycerol (n-C18:1) + H+ + Octadecenoate (n-C18:1) in the periplasm. Phospholipase A2 (phosphatidylglycerol, n-C18:1) (periplasm), no gene assigned.
- 1-Acyl-sn-glycero-3-phosphoglycerol (n-C18:1) + H2O -> Glycerophosphoglycerol + H+ + Octadecenoate (n-C18:1) in the periplasm. Lysophospholipase L1 (2-acylglycerophosphoglycerol, n-C18:1) (periplasm), encoded by WP_051150412.1.
- H2O + Phosphatidylethanolamine (ditetradecanoyl, n-C14:0) -> 2-Acyl-sn-glycero-3-phosphoethanolamine (n-C14:0) + H+ + Tetradecanoate (n-C14:0) in the periplasm. Phospholipase A1 (phosphatidylethanolamine, n-C14:0) (periplasm), no gene assigned.
- H2O + Phosphatidylethanolamine (ditetradec-7-enoyl, n-C14:1) -> 2-Acyl-sn-glycero-3-phosphoethanolamine (n-C14:1) + H+ + Tetradecenoate (n-C14:1) in the periplasm. Phospholipase A1 (phosphatidylethanolamine, n-C14:1) (periplasm), no gene assigned.
- H2O + Phosphatidylethanolamine (dihexadecanoyl, n-C16:0) -> 2-Acyl-sn-glycero-3-phosphoethanolamine (n-C16:0) + H+ + Hexadecanoate (n-C16:0) in the periplasm. Phospholipase A1 (phosphatidylethanolamine, n-C16:0) (periplasm) (EC 3.1.1.32), no gene assigned.
- H2O + Phosphatidylethanolamine (dihexadec-9enoyl, n-C16:1) -> 2-Acyl-sn-glycero-3-phosphoethanolamine (n-C16:1) + H+ + Hexadecenoate (n-C16:1) in the periplasm. Phospholipase A1 (phosphatidylethanolamine, n-C16:1) (periplasm), no gene assigned.
- H2O + Phosphatidylethanolamine (dioctadecanoyl, n-C18:0) -> 2-Acyl-sn-glycero-3-phosphoethanolamine (n-C18:0) + H+ + Octadecanoate (n-C18:0) in the periplasm. Phospholipase A1 (phosphatidylethanolamine, n-C18:0) (periplasm) (EC 3.1.1.32), no gene assigned.
- H2O + Phosphatidylethanolamine (dioctadec-11-enoyl, n-C18:1) -> 2-Acyl-sn-glycero-3-phosphoethanolamine (n-C18:1) + H+ + Octadecenoate (n-C18:1) in the periplasm. Phospholipase A1 (phosphatidylethanolamine, n-C18:1) (periplasm), no gene assigned.
- H2O + 1,2-didodecanoyl-sn-glycerol 3-phosphate -> 1-dodecanoyl-sn-glycerol 3-phosphate + Dodecanoate (n-C12:0) + H+ in the periplasm. Phospholipase A2 (phosphatidate, n-C12:0) (periplasm) (EC 3.1.1.4), no gene assigned.
- 1-dodecanoyl-sn-glycerol 3-phosphate + H2O -> Dodecanoate (n-C12:0) + Glycerol 3-phosphate + H+ in the periplasm. Lysophospholipase L1 (2-acylglycerophosphotidate, n-C12:0) (periplasm) (EC 3.1.1.5), encoded by WP_051150412.1.
- H2O + 1,2-ditetradecanoyl-sn-glycerol 3-phosphate -> 1-tetradecanoyl-sn-glycerol 3-phosphate + H+ + Tetradecanoate (n-C14:0) in the periplasm. Phospholipase A2 (phosphatidate, n-C14:0) (periplasm) (EC 3.1.1.4), no gene assigned.
- 1-tetradecanoyl-sn-glycerol 3-phosphate + H2O -> Glycerol 3-phosphate + H+ + Tetradecanoate (n-C14:0) in the periplasm. Lysophospholipase L1 (2-acylglycerophosphotidate, n-C14:0) (periplasm) (EC 3.1.1.5), encoded by WP_051150412.1.
- H2O + 1,2-ditetradec-7-enoyl-sn-glycerol 3-phosphate -> 1-tetradec-7-enoyl-sn-glycerol 3-phosphate + H+ + Tetradecenoate (n-C14:1) in the periplasm. Phospholipase A2 (phosphatidate, n-C14:1) (periplasm) (EC 3.1.1.4), no gene assigned.
- 1-tetradec-7-enoyl-sn-glycerol 3-phosphate + H2O -> Glycerol 3-phosphate + H+ + Tetradecenoate (n-C14:1) in the periplasm. Lysophospholipase L1 (2-acylglycerophosphotidate, n-C14:1) (periplasm) (EC 3.1.1.5), encoded by WP_051150412.1.
- H2O + 1,2-dihexadecanoyl-sn-glycerol 3-phosphate -> 1-hexadecanoyl-sn-glycerol 3-phosphate + H+ + Hexadecanoate (n-C16:0) in the periplasm. Phospholipase A2 (phosphatidate, n-C16:0) (periplasm) (EC 3.1.1.4), no gene assigned.
- 1-hexadecanoyl-sn-glycerol 3-phosphate + H2O -> Glycerol 3-phosphate + H+ + Hexadecanoate (n-C16:0) in the periplasm. Lysophospholipase L1 (2-acylglycerophosphotidate, n-C16:0) (periplasm) (EC 3.1.1.5), encoded by WP_051150412.1.
- H2O + 1,2-dihexadec-9-enoyl-sn-glycerol 3-phosphate -> 1-hexadec-9-enoyl-sn-glycerol 3-phosphate + H+ + Hexadecenoate (n-C16:1) in the periplasm. Phospholipase A2 (phosphatidate, n-C16:1) (periplasm), no gene assigned.
- 1-hexadec-9-enoyl-sn-glycerol 3-phosphate + H2O -> Glycerol 3-phosphate + H+ + Hexadecenoate (n-C16:1) in the periplasm. Lysophospholipase L1 (2-acylglycerophosphotidate, n-C16:1) (periplasm), encoded by WP_051150412.1.
- H2O + 1,2-dioctadec-11-enoyl-sn-glycerol 3-phosphate -> 1-octadec-11-enoyl-sn-glycerol 3-phosphate + H+ + Octadecenoate (n-C18:1) in the periplasm. Phospholipase A2 (phosphatidate, n-C18:1) (periplasm), no gene assigned.
- 1-octadec-11-enoyl-sn-glycerol 3-phosphate + H2O -> Glycerol 3-phosphate + H+ + Octadecenoate (n-C18:1) in the periplasm. Lysophospholipase L1 (2-acylglycerophosphotidate, n-C18:1) (periplasm), encoded by WP_051150412.1.
- H2O + Phosphatidylethanolamine (didodecanoyl, n-C12:0) -> 1-Acyl-sn-glycero-3-phosphoethanolamine (n-C12:0) + Dodecanoate (n-C12:0) + H+ in the periplasm. Phospholipase A2 (phosphatidylethanolamine, n-C12:0) (periplasm), no gene assigned.
- 1-Acyl-sn-glycero-3-phosphoethanolamine (n-C12:0) + H2O -> Dodecanoate (n-C12:0) + Sn-Glycero-3-phosphoethanolamine + H+ in the periplasm. Lysophospholipase L1 (2-acylglycerophosphoethanolamine, n-C12:0) (periplasm), encoded by WP_051150412.1.

Subsystem: Glycerophospholipid metabolism